Organism: Verticiella sediminum. Proteins placed by automatic annotation (unreviewed entries).

Sub-pathway: D-glyceraldehyde 3-phosphate and glycerone phosphate from D-glucose
Step 2 of 4: glucose-6-phosphate isomerase (EC 5.3.1.9). Genes: pgi (FOZ76_25420, A0A556A8E6)
  alpha-D-glucose 6-phosphate = beta-D-fructose 6-phosphate [RHEA:11816]

Sub-pathway: D-glyceraldehyde 3-phosphate from glycerone phosphate
Step 1 of 1: triose-phosphate isomerase (EC 5.3.1.1). Genes: tpiA (FOZ76_07555, A0A556AW41)
  D-glyceraldehyde 3-phosphate = dihydroxyacetone phosphate [RHEA:18585]

Sub-pathway: pyruvate from D-glyceraldehyde 3-phosphate
Step 2 of 5: phosphoglycerate kinase (EC 2.7.2.3). Genes: pgk (FOZ76_06835, A0A556AVQ3)
  (2R)-3-phosphoglycerate + ATP = (2R)-3-phospho-glyceroyl phosphate + ADP [RHEA:14801]
Step 3 of 5: phosphoglycerate mutase (2,3-diphosphoglycerate-dependent) (EC 5.4.2.11); phosphoglycerate mutase (2,3-diphosphoglycerate-independent) (EC 5.4.2.12). Genes: gpmA (FOZ76_11265, A0A556AQ57)
  (2R)-2-phosphoglycerate = (2R)-3-phosphoglycerate [RHEA:15901]
Step 4 of 5: phosphopyruvate hydratase (EC 4.2.1.11). Genes: eno (FOZ76_07370, A0A556AW02)
  (2R)-2-phosphoglycerate = phosphoenolpyruvate + H2O [RHEA:10164]
Step 5 of 5: pyruvate kinase (EC 2.7.1.40). Genes: pyk (FOZ76_12060, A0A556ANJ7)
  pyruvate + ATP = phosphoenolpyruvate + ADP + H(+) [RHEA:18157]

Not placed at a step:
Other members. Genes: FOZ76_23545 (A0A556A9K7)

Pathway: glycolysis (carbohydrate degradation) in Verticiella sediminum.
